One subsystem of EMBL GEMs Rhodospirillum centenum SW SW ATCC 51521, a genome-scale metabolic model of Rhodospirillum centenum SW SW ATCC 51521: 8 reactions and 3 genes.
The model file names no subsystems; reactions are grouped by the subsystem or pathway that their identifiers have in BiGG, VMH, KEGG or MetaCyc, so a group may be only a fragment of its pathway.

1. Acetylornithine deacetylase, EC 3.5.1.14, 3.5.1.16
   N2-Acetyl-L-ornithine + H2O -> Acetate + L Ornithine  (cytosol)

2. Ornithine transaminase, EC 2.6.1.13
   2-Oxoglutarate + L Ornithine -> L-Glutamate + L-Glutamate 5-semialdehyde  (cytosol)
   Genes: WP_012565785.1

3. Histidinol phosphate transaminase, EC 2.6.1.9
   L-Glutamate + 3-(Imidazol-4-yl)-2-oxopropyl phosphate -> 2-Oxoglutarate + H+ + L-Histidinol phosphate  (cytosol)
   Genes: WP_012569197.1

4. Dihydroxy acid dehydratase  2 3 dihydroxy 3 methylpentanoate
   (R)-2,3-Dihydroxy-3-methylpentanoate -> H2O + R 2 Oxo 3 methylpentanoate  (cytosol)

5. Isoleucine dehydrogenase, EC 1.4.1.20, 1.4.1.9
   H2O + L-Isoleucine + NAD+ <-> H+ + NADH + Ammonium + R 2 Oxo 3 methylpentanoate  (cytosol)
   Genes: WP_012566958.1

6. Methylmalonate semialdehyde dehydrogenase  acylating
   CoA + NAD+ + S Methylmalonate semialdehyde -> CO2 + NADH + Propanoyl-CoA  (cytosol)

7. 5 deoxyribos 5 ylhomocysteinase, EC 4.4.1.21
   H2O + S-Ribosyl-L-homocysteine -> L-Homocysteine + D-Ribose  (cytosol)

8. 2 keto 4 methylthiobutyrate transamination
   L-Aspartate + 2-keto-4-methylthiobutyrate -> L-Methionine + Oxaloacetate  (cytosol)

Subsystem: Amino acids and related molecules